Organism: Hordeum vulgare subsp. vulgare
Source: BarleyCyc enzyme list, placed on PMN pathways by enzyme name (computationally predicted pathway/genome database)

Reactions in order:
1. a tetrahydrofolate + ATP + formate <=> an N10-formyltetrahydrofolate + ADP + phosphate (EC 6.3.4.3)
   enzyme: formate:tetrahydropteroylpolyglutamate ligase, encoded by HORVU.MOREX.r3.5HG0485330
2. an N10-formyltetrahydrofolate + L-glutamate + ATP => an N10-formyltetrahydrofolate + ADP + phosphate (EC 6.3.2.17)
   enzyme: 10-formyl-tetrahydrofolylpolyglutamate synthetase, encoded by HORVU.MOREX.r3.4HG0417390, HORVU.MOREX.r3.1HG0048070
3. L-serine + a tetrahydrofolate <=> glycine + a 5,10-methylenetetrahydrofolate + H2O (EC 2.1.2.1)
   enzyme: 5,10-methylenetetrahydrofolate:glycine hydroxymethyltransferase, encoded by HORVU.MOREX.r3.3HG0298480, HORVU.MOREX.r3.1HG0057870, HORVU.MOREX.r3.4HG0340820, HORVU.MOREX.r3.2HG0201400
4. a 5,10-methylenetetrahydrofolate + L-glutamate + ATP => a 5,10-methylenetetrahydrofolate + ADP + phosphate (EC 6.3.2.17)
   no enzyme is linked to this step in the database
5. a tetrahydrofolate + L-glutamate + ATP => a tetrahydrofolate + ADP + phosphate (EC 6.3.2.17)
   enzyme: folylpoly-alpha-glutamate synthetase, encoded by HORVU.MOREX.r3.4HG0417390, HORVU.MOREX.r3.1HG0048070

Genes (7): HORVU.MOREX.r3.5HG0485330, HORVU.MOREX.r3.4HG0417390, HORVU.MOREX.r3.1HG0048070, HORVU.MOREX.r3.3HG0298480, HORVU.MOREX.r3.1HG0057870, HORVU.MOREX.r3.4HG0340820, HORVU.MOREX.r3.2HG0201400

The pathway described above is: folate polyglutamylation

Identifier: PWY-2161
Pathway class: Folate Biosynthesis
Evidence in the reference record: experimental

Summary (from the reference record of this pathway):
General background: Folates act as carriers of one-carbon units in bacterial, mammalian and plant tissues and have been found central to the biosynthesis of various elemental compounds, including glycine, methionine, formylmethionine, thymidylate, pantothenate and purine nucleotides [PMID 11337394]. Polyglutamylation of folates up to seven glutamates appears to be crucial since the turnover rate of those compounds is markedly increased [PMID 9190084] and meets the high demands for folates as observed in plants [PMID 11960743]. The turnover of polyglutamylated folates is realized in various pathways (see folate polyglutamylation II) ensuring the recycling and interconversion of those at high costs produced metabolites. The broad variety of folates biosynthesized in tetrahydrofolate biosynthesis II or folate transformations II form the substrates for the polyglutamylation (this pathway) and the pathway transforming the various folate species (see folate transformations I). About the pathway: Polyglutamylation probably takes place after the reduction step of dihydrofoalate to tetrahydrofolate inclusive the subsequent conversion of related derivatives. The addition of glutamate residues to folate occurs via γ-carboxy-links that represent a specific bond which cannot be cleaved by peptidases or proteases specific for α-carboxyl-linked peptide bonds and require the catalytic specificity of gamma-glutamyl hydrolase. The serine hydroxymethyltransferase converts 5,10-methylene-THF to tetrahydrofolate and possesses also a second catalytic activity converting 5,10-methenyl-tetrahydrofolate to 5-formyl-tetrahydrofolate in the presence of glycine [PMID 2201683] [PMID 1536856]. In the next reaction(s) folylpolyglutamate synthase catalyzes the stepwise formation of polyglutamates from various folates [PMID 11752472] which range from terahydrofolate polyglutamates over N10formyl-tetrahydrofolates to 5,10-methylene-tetrahydrofolates. The intermediary step of the reversible formation of N10formyl-tetrahydrofolate from tetrahydrofolate is carried out by formate-tetrahydrofolate ligase (syn. 10-formyl-THF synthetase) which has been demonstrated to possess a monofunctional activity in plants in contrast to the trifunctional complex in other eucaryotes [PMID 1644815] [PMID 12668769].
